Tetrahydrofolate interconversion in Pelodictyon phaeoclathratiforme BU-1

Class: One-carbon metabolism. Proteins placed by automatic annotation (unreviewed entries).

Member: methylenetetrahydrofolate reductase (NADH) (EC 1.5.1.54); methylenetetrahydrofolate reductase [NAD(P)H] (EC 1.5.1.20). Genes: Ppha_1647 (B4SAJ8)
  (6S)-5-methyl-5,6,7,8-tetrahydrofolate + NAD(+) = (6R)-5,10-methylene-5,6,7,8-tetrahydrofolate + NADH + H(+) [RHEA:19821]
